One subsystem of AGORA2 Capnocytophaga sp oral taxon 329 str F0087, a genome-scale metabolic model of Capnocytophaga sp oral taxon 329 str F0087, version 2.01: 12 reactions and 12 genes.

- Acetyl-CoA + Carboxybiotin-carboxyl-carrier protein -> Holocarboxylase (biotin covalent bound to Lys residue of apoC) + Malonyl-CoA in the cytosol. Acetyl-CoA:carbon-dioxide ligase (ADP-forming) (EC 6.4.1.2), encoded by HMPREF9074_RS02415 and HMPREF9074_RS01405.
- CO2 + NADH + Succinyl-CoA -> 2-Oxoglutarate + CoA + NAD+ in the cytosol. 2-Oxogluterate synthase (EC 1.2.4.2, 1.8.1.4, 2.3.1.61), encoded by HMPREF9074_RS11400 or HMPREF9074_RS07340 or HMPREF9074_RS10955.
- 2 Ferricytochrome c + D-lactate -> 2 Ferrocytochrome C + 2 H+ + Pyruvate in the cytosol. D-Lactate dehydrogenase irreversible (EC 1.1.2.4, 1.1.2.5), encoded by HMPREF9074_RS10000.
- D-lactate + NAD+ <-> H+ + NADH + Pyruvate in the cytosol. D-Lactate Dehydrogenase (EC 1.1.1.28), encoded by HMPREF9074_RS10000.
- H2O + Pyruvate + Ubiquinone-8 -> Acetate + CO2 + Ubiquinol-8 in the cytosol. pyruvate oxidase (EC 1.2.2.2), encoded by HMPREF9074_RS02555.
- Acetate + ATP <-> Acetyl phosphate + ADP in the cytosol. acetate kinase (EC 2.7.2.1), encoded by HMPREF9074_RS00475.
- Acetyl-CoA + phosphate <-> Acetyl phosphate + CoA in the cytosol. phosphotransacetylase (EC 2.3.1.8), encoded by HMPREF9074_RS00470.
- D-lactate + Ubiquinone-8 -> Pyruvate + Ubiquinol-8 in the cytosol. D-lactate dehydrogenase (EC 1.1.2.4), encoded by HMPREF9074_RS10000.
- 2 Ferricytochrome c + L-lactate -> 2 Ferrocytochrome C + 2 H+ + Pyruvate in the cytosol. L-Lactate dehydrogenase, irreversible, encoded by HMPREF9074_RS07450 or HMPREF9074_RS07150.
- L-lactate + Ubiquinone-8 -> Pyruvate + Ubiquinol-8 in the cytosol. L-Lactate dehydrogenase (ubiquinone) (EC 1.1.2.3), encoded by HMPREF9074_RS07150 or HMPREF9074_RS07450.
- L-lactate + Menaquinone 8 -> Menaquinol 8 + Pyruvate in the cytosol. L-Lactate dehydrogenase (menaquinone) (EC 1.1.2.3), encoded by HMPREF9074_RS07450 or HMPREF9074_RS07150.
- L-malate + NADP+ -> CO2 + NADPH + Pyruvate in the cytosol. Malic Enzyme (NADP) (EC 1.1.1.40), encoded by HMPREF9074_RS10750.

Genes: HMPREF9074_RS02415, HMPREF9074_RS01405, HMPREF9074_RS00475, HMPREF9074_RS11400, HMPREF9074_RS07340, HMPREF9074_RS10955, HMPREF9074_RS10000, HMPREF9074_RS07450, HMPREF9074_RS07150, HMPREF9074_RS10750, HMPREF9074_RS02555, HMPREF9074_RS00470

Subsystem: Pyruvate metabolism